FMN biosynthesis in Motiliproteus coralliicola

Class: Cofactor biosynthesis. Proteins placed by automatic annotation (unreviewed entries).

Sub-pathway: FMN from riboflavin (ATP route)
Step 1 of 1: riboflavin kinase (EC 2.7.1.26); FAD synthase (EC 2.7.7.2). Genes: DV711_17755 (A0A369WB15)
  riboflavin + ATP = FMN + ADP + H(+) [RHEA:14357]
  FMN + ATP + H(+) = FAD + diphosphate [RHEA:17237]
